# A6KMN9
Organism: Rattus norvegicus (translated from human by orthology)
Evidence: text mining, prediction, high-throughput screens or automatic expansion of pathway diagrams; not curated as such by hand
Identifier: A6KMN9

Text-mined or predicted regulation:
- Transcription factors without a cited paper, each regulates transcription of A6KMN9: A0A8I5ZMQ8 [PAZAR, DoRothEA confidence D]; Ep300 [ENCODE-distal]